# Secondary bile acid biosynthesis - Mycobacterium avium 104
KEGG pathway mav00121
Organism: Mycobacterium avium 104 (Prokaryotes > Bacteria > Actinomycetota > Mycobacterium)
Derived from the reference map by orthology, which does not show that the pathway is active here.
Class: Metabolism > Lipid metabolism

[Genes]
- MAV_1046: short chain dehydrogenase [K00076; EC 1.1.1.159]
- MAV_2460: short chain dehydrogenase [K00076; EC 1.1.1.159]
- MAV_4056: oxidoreductase, short chain dehydrogenase/reductase family protein [K00076; EC 1.1.1.159]
- MAV_1627: feruloyl-CoA synthetase [K15868; EC 6.2.1.7]
